N-acetylneuraminate degradation in Gleimia coleocanis DSM 15436

Class: Amino-sugar metabolism. Proteins placed by automatic annotation (unreviewed entries).

Sub-pathway: D-fructose 6-phosphate from N-acetylneuraminate
Step 3 of 5: N-acylglucosamine-6-phosphate 2-epimerase (EC 5.1.3.9). Genes: HMPREF0044_1451 (C0W1Z8)
  an N-acyl-D-glucosamine 6-phosphate = an N-acyl-D-mannosamine 6-phosphate [RHEA:23932]
Step 5 of 5: glucosamine-6-phosphate deaminase (EC 3.5.99.6). Genes: nagB (HMPREF0044_0648, C0W0Q5)
  alpha-D-glucosamine 6-phosphate + H2O = beta-D-fructose 6-phosphate + NH4(+) [RHEA:12172]
